Organism: Durio zibethinus
Source: MapMan bin assignment (PLAZA 5.0)

Genes assigned to this bin (8):
Duzib052G0478, Duzib213G0677, Duzib248G0221, Duzib248G0812, Duzib248G1058, Duzib248G1303, Duzib251G0373, Duzib268G0984

MapMan bin: Phytohormone action > signalling peptides > NCRP (non-cysteine-rich-peptide) category > phytosulfokine activity > pythosulfokine peptide receptor (PSKR)
Identifier: 11.10.1.2.2
Parent bin: Phytohormone action > signalling peptides > NCRP (non-cysteine-rich-peptide) category > phytosulfokine activity
